Phenylalanine, tyrosine and tryptophan biosynthesis - Mangrovivirga cuniculi
KEGG pathway fpf00400
Organism: Mangrovivirga cuniculi (Prokaryotes > Bacteria > Bacteroidota > Mangrovivirga)
Derived from the reference map by orthology, which does not show that the pathway is active here.
Class: Metabolism > Amino acid metabolism

## Tryptophan biosynthesis, chorismate => tryptophan (module M00023, complete in this genome)
Step 1: Chorismate => Anthranilate. Chorismate + Ammonia <=> Anthranilate + Pyruvate + H2O (R00985, EC 4.1.3.27). Catalysed by anthranilate synthase component I: DCC35_15335; anthranilate synthase component II: DCC35_15330. Alternatively: Chorismate + L-Glutamine <=> Anthranilate + Pyruvate + L-Glutamate (R00986, EC 4.1.3.27). Catalysed by anthranilate synthase component I: DCC35_15335; anthranilate synthase component II: DCC35_15330.
Step 2: Anthranilate <=> N-(5-Phospho-D-ribosyl)anthranilate. N-(5-Phospho-D-ribosyl)anthranilate + Diphosphate <=> Anthranilate + 5-Phospho-alpha-D-ribose 1-diphosphate (R01073, EC 2.4.2.18). Catalysed by anthranilate phosphoribosyltransferase: trpD (DCC35_15325).
Step 3: N-(5-Phospho-D-ribosyl)anthranilate <=> 1-(2-Carboxyphenylamino)-1-deoxy-D-ribulose 5-phosphate (R03509, EC 5.3.1.24). Catalysed by phosphoribosylanthranilate isomerase: DCC35_15315.
Step 4: 1-(2-Carboxyphenylamino)-1-deoxy-D-ribulose 5-phosphate <=> Indoleglycerol phosphate. 1-(2-Carboxyphenylamino)-1-deoxy-D-ribulose 5-phosphate <=> Indoleglycerol phosphate + CO2 + H2O (R03508, EC 4.1.1.48). Catalysed by indole-3-glycerol phosphate synthase: DCC35_15320.
Step 5: Indoleglycerol phosphate <=> L-Tryptophan. L-Serine + Indoleglycerol phosphate <=> L-Tryptophan + D-Glyceraldehyde 3-phosphate + H2O (R02722, EC 4.2.1.20). Catalysed by tryptophan synthase alpha chain: DCC35_15305; tryptophan synthase beta chain: trpB (DCC35_15310).

## Phenylalanine biosynthesis, chorismate => phenylpyruvate => phenylalanine (module M00024, partly present)
Step 1: Chorismate <=> Prephenate (R01715, EC 5.4.99.5). Catalysed by chorismate mutase: DCC35_04530, DCC35_20005; chorismate mutase / prephenate dehydratase: DCC35_01870.
Step 2: Prephenate => Phenylpyruvate. Prephenate <=> Phenylpyruvate + H2O + CO2 (R01373, EC 4.2.1.51). Catalysed by chorismate mutase / prephenate dehydratase: DCC35_01870.
Step 3: Phenylpyruvate <=> L-Phenylalanine. L-Phenylalanine + 2-Oxoglutarate <=> Phenylpyruvate + L-Glutamate (R00694, EC 2.6.1.1, 2.6.1.9). Catalysed by aspartate aminotransferase: DCC35_05810; histidinol-phosphate aminotransferase: hisC (DCC35_08135), DCC35_20295.

## Tyrosine biosynthesis, chorismate => HPP => tyrosine (module M00025, partly present)
Step 1: Chorismate <=> Prephenate. Reaction R01715 (DCC35_04530, DCC35_20005, DCC35_01870), as in step 1 of module M00024.
Step 2: Prephenate <=> 3-(4-Hydroxyphenyl)pyruvate. Prephenate + NAD+ <=> 3-(4-Hydroxyphenyl)pyruvate + CO2 + NADH + H+ (R01728, EC 1.3.1.12). Catalysed by prephenate dehydrogenase: DCC35_10245.
Step 3: 3-(4-Hydroxyphenyl)pyruvate <=> L-Tyrosine. L-Tyrosine + 2-Oxoglutarate <=> 3-(4-Hydroxyphenyl)pyruvate + L-Glutamate (R00734, EC 2.6.1.1, 2.6.1.9). Catalysed by aspartate aminotransferase: DCC35_05810; histidinol-phosphate aminotransferase: hisC, DCC35_20295.

## Further reactions
Phosphoenolpyruvate + D-Erythrose 4-phosphate => 2-Dehydro-3-deoxy-D-arabino-heptonate 7-phosphate. Phosphoenolpyruvate + D-Erythrose 4-phosphate + H2O <=> 2-Dehydro-3-deoxy-D-arabino-heptonate 7-phosphate + Orthophosphate (R01826, EC 2.5.1.54). Catalysed by 3-deoxy-7-phosphoheptulonate synthase: aroF (DCC35_15300).
2-Dehydro-3-deoxy-D-arabino-heptonate 7-phosphate => 3-Dehydroquinate. 2-Dehydro-3-deoxy-D-arabino-heptonate 7-phosphate <=> 3-Dehydroquinate + Orthophosphate (R03083, EC 4.2.3.4). Catalysed by 3-dehydroquinate synthase: aroB (DCC35_04525).
3-Dehydroquinate <=> 3-Dehydroshikimate. 3-Dehydroquinate <=> 3-Dehydroshikimate + H2O (R03084, EC 4.2.1.10). Catalysed by 3-dehydroquinate dehydratase II: aroQ (DCC35_08250).
Shikimate => Shikimate 3-phosphate. ATP + Shikimate <=> ADP + Shikimate 3-phosphate (R02412, EC 2.7.1.71). Catalysed by shikimate kinase: DCC35_17905.
L-Arogenate => L-Phenylalanine. L-Arogenate <=> L-Phenylalanine + H2O + CO2 (R00691, EC 4.2.1.51). Catalysed by chorismate mutase / prephenate dehydratase: DCC35_01870.
Indoleglycerol phosphate <=> Indole. Indoleglycerol phosphate <=> Indole + D-Glyceraldehyde 3-phosphate (R02340, EC 4.2.1.20). Catalysed by tryptophan synthase alpha chain: DCC35_15305; tryptophan synthase beta chain: trpB.
Indole => L-Tryptophan. L-Serine + Indole <=> L-Tryptophan + H2O (R00674, EC 4.2.1.20). Catalysed by tryptophan synthase alpha chain: DCC35_15305; tryptophan synthase beta chain: trpB.
L-Phenylalanine => L-Tyrosine. Tetrahydrobiopterin + L-Phenylalanine + Oxygen <=> Dihydrobiopterin + L-Tyrosine + H2O (R01795, EC 1.14.16.1). Catalysed by phenylalanine-4-hydroxylase: DCC35_15295.

## Modules complete in this genome
Tryptophan biosynthesis, chorismate => tryptophan (M00023)
